Flagellar assembly - Brenneria izadpanahii
KEGG pathway biz02040
Organism: Brenneria izadpanahii (Prokaryotes > Bacteria > Enterobacteria > Brenneria)
Derived from the reference map by orthology, which does not show that the pathway is active here.
Class: Cellular Processes > Cell motility

## Genes
  fliE (HC231_08660): flagellar hook-basal body complex protein FliE [K02408]
  fliF (HC231_08655): flagellar M-ring protein FliF [K02409]
  fliG (HC231_08650): flagellar motor switch protein FliG [K02410]
  fliH (HC231_08645): flagellar assembly protein FliH [K02411]
  fliI (HC231_08640): flagellum-specific ATP synthase FliI [K02412; EC 7.4.2.8]
  fliJ (HC231_08635): flagella biosynthesis chaperone FliJ [K02413]
  HC231_08630: hypothetical protein [K02414]
  fliL (HC231_08625): flagellar basal body-associated protein FliL [K02415]
  fliM (HC231_08620): flagellar motor switch protein FliM [K02416]
  fliN (HC231_08615): flagellar motor switch protein FliN [K02417]
  fliO (HC231_08610): flagellar biosynthetic protein FliO [K02418]
  fliP (HC231_08605): flagellar type III secretion system pore protein FliP [K02419]
  fliQ (HC231_08600): flagellar biosynthesis protein FliQ [K02420]
  fliR (HC231_08595): flagellar type III secretion system protein FliR [K02421]
  HC231_08520: flagellar protein FlhE [K03516]
  flhA (HC231_08515): flagellar biosynthesis protein FlhA [K02400]
  flhB (HC231_08510): flagellar type III secretion system protein FlhB [K02401]
  flgA (HC231_08535): flagellar basal body P-ring formation protein FlgA [K02386]
  flgB (HC231_08540): flagellar basal body rod protein FlgB [K02387]
  flgC (HC231_08545): flagellar basal body rod protein FlgC [K02388]
  HC231_08550: flagellar hook assembly protein FlgD [K02389]
  flgE (HC231_08555): flagellar hook protein FlgE [K02390]
  HC231_08560: flagellar basal body rod protein FlgF [K02391]
  flgG (HC231_08565): flagellar basal-body rod protein FlgG [K02392]
  flgH (HC231_08570): flagellar basal body L-ring protein FlgH [K02393]
  HC231_08575: flagellar basal body P-ring protein FlgI [K02394]
  flgJ (HC231_08580): flagellar assembly peptidoglycan hydrolase FlgJ [K02395]
  flgK (HC231_08585): flagellar hook-associated protein FlgK [K02396]
  flgL (HC231_08590): flagellar hook-associated protein FlgL [K02397]
  HC231_08685: flagellin FliC [K02406]
  fliD (HC231_08680): flagellar filament capping protein FliD [K02407]
  fliS (HC231_08675): flagellar export chaperone FliS [K02422]
  HC231_08670: flagellar protein FliT [K02423]
  motA (HC231_08465): flagellar motor stator protein MotA [K02556]
  motB (HC231_08470): flagellar motor protein MotB [K02557]
  flgM (HC231_08530): anti-sigma-28 factor FlgM [K02398]
  HC231_08525: flagellar biosynthesis protein FlgN [K02399]
  HC231_22225: amino acid ABC transporter substrate-binding protein [K02424]
  fliZ (HC231_08765): flagella biosynthesis regulatory protein FliZ [K02425]
  rpoD (HC231_20415): RNA polymerase sigma factor RpoD [K03086]
  flhD (HC231_08455): flagellar transcriptional regulator FlhD [K02403]
  flhC (HC231_08460): flagellar transcriptional regulator FlhC [K02402]
  rpoN (HC231_21980): RNA polymerase factor sigma-54 [K03092]
  HC231_08760: RNA polymerase sigma factor FliA [K02405]

## Related pathways
  Bacterial chemotaxis; Bacterial secretion system
